One subsystem of Model Exported from COBRA Toolbox (emilpaulitz/PCM), a genome-scale metabolic model of Adiantum capillus-veneris: 6 reactions and 6 genes.

- O2, oxygen + Aspartate => Hydrogen peroxide + iminoaspartate in the chloroplast. L-aspartate:oxygen oxidoreductase (EC 1.4.3.16), encoded by AO.
- Dihydroxyacetone phosphate + iminoaspartate => 2 H2O, water + Orthophosphate + H+, proton + quinolinate in the chloroplast. Quinolinate synthase (EC 2.5.1.72), no gene assigned.
- H2O, water + Adenosine 5-triphosphate + Glutamine + Deamino-NAD+ => NAD+ + Diphosphate, Pyrophosphate + Adenosine 5-monophosphate + Glutamate + H+, proton in the chloroplast. deamido-NAD+:L-glutamine amido-ligase (AMP-forming) (EC 6.3.5.1), encoded by Potri.003G143700 or Potri.001G087400. Evidence and GPR from Uniprot or BRENDA
- 2 H+, proton + 5-Phosphoribosyl 1-pyrophosphate + quinolinate => CO2, carbon dioxide + Diphosphate, Pyrophosphate + Nicotinic acid ribonucleotide in the chloroplast. quinolinic acid phosphoribosyltransferase (EC 2.4.2.19), no gene assigned.
- Adenosine 5-triphosphate + H+, proton + Nicotinic acid ribonucleotide => Diphosphate, Pyrophosphate + Deamino-NAD+ in the chloroplast. ATP:nicotinamide-nucleotide adenylyltransferase (EC 2.7.7.1, 2.7.7.18), encoded by Potri.005G032300 or Potri.013G021900 or Potri.T047200. Evidence and GPR from Uniprot or BRENDA
- Adenosine 5-triphosphate + Ammonia + Deamino-NAD+ => NAD+ + Diphosphate, Pyrophosphate + Adenosine 5-monophosphate + H+, proton in the chloroplast. deamido-NAD+:ammonia ligase (AMP-forming) (EC 6.3.1.5, 6.3.5.1), encoded by unknown gene. Evidence and GPR from Uniprot or BRENDA

Genes: AO, Potri.003G143700, Potri.001G087400, Potri.005G032300, Potri.013G021900, Potri.T047200

Subsystem: MetaCyc:NAD de novo biosynthesis I